Pathway: Nucleotide excision repair - Lichenihabitans sp. PAMC28606
KEGG pathway liz03420
Organism: Lichenihabitans sp. PAMC28606 (Prokaryotes > Bacteria > Alphaproteobacteria > Lichenihabitans)
The steps and any description are KEGG's general ones. This genome's genes are matched to them by orthology.
Class: Genetic Information Processing > Replication and repair

Genes
LGH83_17810: DEAD/DEAH box helicase [K03723; EC 5.6.2.4]
mfd (LGH83_03655): transcription-repair coupling factor [K03723; EC 5.6.2.4]
uvrA (LGH83_03340): excinuclease ABC subunit UvrA [K03701]
uvrB (LGH83_09035): excinuclease ABC subunit UvrB [K03702]
uvrC (LGH83_12100): excinuclease ABC subunit UvrC [K03703]
LGH83_07425: ATP-dependent helicase [K03657; EC 5.6.2.4]
LGH83_13240: UvrD-helicase domain-containing protein [K03657; EC 5.6.2.4]
LGH83_19375: ATP-dependent helicase [K03657; EC 5.6.2.4]
polA (LGH83_11610): DNA polymerase I [K02335; EC 2.7.7.7]
ligA (LGH83_09695): NAD-dependent DNA ligase LigA [K01972; EC 6.5.1.2]
